Lyases: aTP-independent chelatases (EC 4.98) in the metabolic network bigg_iJR904 of Escherichia coli (strain K12)

- Ferrochelatase (FCLT): protoporphyrin IX + Fe(2+) => heme b + 2 H(+) [cytoplasm]. Genes: hemH. EC 4.98.1.1
